L-kynurenine degradation in Glossina brevipalpis

Class: Amino-acid degradation. Proteins placed by automatic annotation (unreviewed entries).

Other members. Genes: GBRI029816 (A0A1A9WRS4)
